Organism: Linum usitatissimum
Source: PlantRegMap

Targets with a motif in a conserved element (63):
Lus10000717.g, Lus10002021.g, Lus10002860.g, Lus10002905.g, Lus10003334.g, Lus10004112.g, Lus10004273.g, Lus10004765.g, Lus10005234.g, Lus10005850.g, Lus10006460.g, Lus10007899.g, Lus10010253.g, Lus10012230.g, Lus10013465.g, Lus10014115.g, Lus10014238.g, Lus10014260.g, Lus10014943.g, Lus10016555.g, Lus10017412.g, Lus10018094.g, Lus10018493.g, Lus10018582.g, Lus10019159.g,
Lus10019239.g, Lus10019367.g, Lus10022009.g, Lus10022352.g, Lus10022447.g, Lus10022543.g, Lus10022676.g, Lus10024676.g, Lus10025831.g, Lus10025960.g, Lus10028668.g, Lus10029148.g, Lus10029621.g, Lus10030022.g, Lus10030686.g, Lus10030918.g, Lus10032251.g, Lus10034150.g, Lus10034287.g, Lus10034907.g, Lus10035302.g, Lus10035365.g, Lus10035793.g, Lus10036027.g, Lus10036333.g,
Lus10036538.g, Lus10036574.g, Lus10036605.g, Lus10037781.g, Lus10039596.g, Lus10040599.g, Lus10040823.g, Lus10041932.g, Lus10042287.g, Lus10042629.g, Lus10043017.g, Lus10043076.g, Lus10043113.g

Regulon: Lus10016595.g targets
